MapMan bin: RNA processing > organelle machinery > RNA modification > C-to-U RNA editing > PPR-type RNA editing factor activities > RNA editing factor (MEF37)
Species: Oryza sativa ssp. japonica
Database: MapMan bin assignment (PLAZA 5.0)
Identifier: 16.11.3.3.4.21
Parent bin: RNA processing > organelle machinery > RNA modification > C-to-U RNA editing > PPR-type RNA editing factor activities

Genes assigned to this bin (1):
- LOC4348732 (pentatricopeptide repeat-containing protein At5g08305)
